Organism: Stutzerimonas stutzeri ATCC 17588 = LMG 11199. Proteins placed by automatic annotation (unreviewed entries).

Member: tRNA (guanine(46)-N(7))-methyltransferase (EC 2.1.1.33). Genes: yggH (PSTAB_3938, A0A4P1S8S8)
  guanosine(46) in tRNA + S-adenosyl-L-methionine = N(7)-methylguanosine(46) in tRNA + S-adenosyl-L-homocysteine [RHEA:42708]

Pathway: N(7)-methylguanine-tRNA biosynthesis (trna modification) in Stutzerimonas stutzeri ATCC 17588 = LMG 11199.
